Pathway: Glutathione metabolism - Streptococcus parasanguinis ATCC 15912
KEGG pathway scp00480
Organism: Streptococcus parasanguinis ATCC 15912 (Prokaryotes > Bacteria > Bacilli > Streptococcus)
Projected from a reference pathway through KEGG orthologs, so not all of it need apply to this organism.
Class: Metabolism > Metabolism of other amino acids

Reactions:
- NADPH + Glutathione disulfide => NADP+ + Glutathione. 2 Glutathione + NADP+ <=> Glutathione disulfide + NADPH + H+ (R00115, EC 1.8.1.7). Catalysed by glutathione reductase (NADPH): gor (HMPREF0833_10871).
- Glutathione => Glutathione disulfide. Hydrogen peroxide + 2 Glutathione <=> Glutathione disulfide + 2 H2O (R00274, EC 1.11.1.9). Catalysed by glutathione peroxidase: hYR (HMPREF0833_10803).
- Cys-Gly => Glycine + L-Cysteine. Cys-Gly + H2O <=> L-Cysteine + Glycine (R00899, EC 3.4.11.2). Catalysed by aminopeptidase N: pepN (HMPREF0833_10273).
- R-S-Cysteinylglycine => S-Substituted L-cysteine + Glycine. R-S-Cysteinylglycine + H2O <=> S-Substituted L-cysteine + Glycine (R04951, EC 3.4.11.2). Catalysed by aminopeptidase N: pepN.
- NADP+ => NADPH. 6-Phospho-D-gluconate + NADP+ <=> D-Ribulose 5-phosphate + CO2 + NADPH + H+ (R01528, EC 1.1.1.44). Catalysed by 6-phosphogluconate dehydrogenase: gnd (HMPREF0833_11058).
- NADP+ => NADPH. beta-D-Glucose 6-phosphate + NADP+ <=> D-Glucono-1,5-lactone 6-phosphate + NADPH + H+ (R02736, EC 1.1.1.363, 1.1.1.49). Catalysed by glucose-6-phosphate 1-dehydrogenase: zwf (HMPREF0833_10895).
